MapMan bin: Protein homeostasis > ubiquitin-proteasome system > ubiquitin-fold protein conjugation > URM conjugation > ubiquitin-fold protein (URM1)
Species: Secale cereale
Database: MapMan bin assignment (PLAZA 5.0)
Identifier: 19.2.2.7.1
Parent bin: Protein homeostasis > ubiquitin-proteasome system > ubiquitin-fold protein conjugation > URM conjugation

Genes assigned to this bin (1):
- GWHGASIY024817
